Pentose and glucuronate interconversions - Streptomyces pactum
KEGG pathway spac00040
Organism: Streptomyces pactum (Prokaryotes > Bacteria > Actinomycetota > Streptomyces)
The steps and any description are KEGG's general ones. This genome's genes are matched to them by orthology.
Class: Metabolism > Carbohydrate metabolism

## Reactions
  UDP-glucose <=> UDP-glucuronate. UDP-glucose + H2O + 2 NAD+ <=> UDP-glucuronate + 2 NADH + 2 H+ (R00286, EC 1.1.1.22). Catalysed by UDPglucose 6-dehydrogenase: B1H29_22245.
  D-Xylulose <=> D-Xylulose 5-phosphate. ATP + D-Xylulose <=> ADP + D-Xylulose 5-phosphate (R01639, EC 2.7.1.17). Catalysed by xylulokinase: B1H29_25165, B1H29_32060.
  Pectin => Pectate. Pectin + n H2O <=> n Methanol + Pectate (R02362, EC 3.1.1.11). Catalysed by pectinesterase: B1H29_28045, B1H29_28065.
  D-Glucose 1-phosphate => UDP-glucose. UTP + D-Glucose 1-phosphate <=> Diphosphate + UDP-glucose (R00289, EC 2.7.7.9). Catalysed by UTP--glucose-1-phosphate uridylyltransferase: B1H29_21555.
  D-Fructuronate <=> D-Mannonate. D-Mannonate + NAD+ <=> D-Fructuronate + NADH + H+ (R02454, EC 1.1.1.57). Catalysed by fructuronate reductase: B1H29_36030.
  D-Mannonate <=> 2-Dehydro-3-deoxy-D-gluconate. D-Mannonate <=> 2-Dehydro-3-deoxy-D-gluconate + H2O (R05606, EC 4.2.1.8). Catalysed by mannonate dehydratase: B1H29_36035.
  L-Xylulose <=> L-Xylulose 1-phosphate. ATP + L-Xylulose <=> ADP + L-Xylulose 1-phosphate (R01902, EC 2.7.1.5). Catalysed by rhamnulokinase: B1H29_35510.
  L-Xylulose <=> L-Lyxose (R01906, EC 5.3.1.-). Catalysed by L-rhamnose isomerase / sugar isomerase: B1H29_35500.
  D-Xylose <=> D-Xylulose (R01432, EC 5.3.1.5). Catalysed by xylose isomerase: B1H29_32065.
  Xylitol => D-Xylose. Xylitol + Oxygen <=> D-Xylose + Hydrogen peroxide (R07152, EC 1.1.3.41). Catalysed by alditol oxidase: B1H29_07660.
  Pectate => 4-(4-Deoxy-alpha-D-gluc-4-enuronosyl)-D-galacturonate. Pectate <=> 4-(4-Deoxy-alpha-D-gluc-4-enuronosyl)-D-galacturonate + Pectate (R02361, EC 4.2.2.2). Catalysed by pectate lyase: B1H29_23330, B1H29_28060; pectate lyase: B1H29_28080, B1H29_32360.
  D-Ribulose 5-phosphate <=> D-Xylulose 5-phosphate (R01529, EC 5.1.3.1). Catalysed by ribulose-phosphate 3-epimerase: B1H29_30265.
  D-Ribulose 1-phosphate <=> Glycerone phosphate + Glycolaldehyde (R12696, EC 4.1.2.17). Catalysed by L-fuculose-phosphate aldolase: B1H29_28265.
